# Nucleotide excision repair - Svornostia abyssi
KEGG pathway pbaj03420
Organism: Svornostia abyssi (Prokaryotes > Bacteria > Actinomycetota > Svornostia)
Projected from a reference pathway through KEGG orthologs, so not all of it need apply to this organism.
Class: Genetic Information Processing > Replication and repair

Genes
mfd (LRS13_10150): transcription-repair coupling factor [K03723; EC 5.6.2.4]
uvrA (LRS13_19220): excinuclease ABC subunit UvrA [K03701]
uvrB (LRS13_19245): excinuclease ABC subunit UvrB [K03702]
uvrC (LRS13_13265): excinuclease ABC subunit UvrC [K03703]
LRS13_12695: UvrD-helicase domain-containing protein [K03657; EC 5.6.2.4]
LRS13_13770: UvrD-helicase domain-containing protein [K03657; EC 5.6.2.4]
LRS13_16285: UvrD-helicase domain-containing protein [K03657; EC 5.6.2.4]
polA (LRS13_19430): DNA polymerase I [K02335; EC 2.7.7.7]
ligA (LRS13_23820): NAD-dependent DNA ligase LigA [K01972; EC 6.5.1.2]
